Endocrine resistance - Bos mutus (wild yak)
KEGG pathway bom01522
Organism: Bos mutus (wild yak) (Eukaryotes > Animals > Mammals > Artiodactyla)
Projected from a reference pathway through KEGG orthologs, so not all of it need apply to this organism.
Class: Human Diseases > Drug resistance: antineoplastic

Endocrine therapy is a key treatment strategy to control or eradicate hormone-responsive breast cancer. The most commonly used endocrine therapy agents are selective estrogen receptor modulators (SERMs, e.g. tamoxifen), estrogen synthesis inhibitors (e.g. aromatase inhibitors (AIs) such as anastrozole, letrozole, and exemestane), and selective estrogen receptor down-regulators (SERDs, e.g. fulvestrant). However, resistance to these agents has become a major clinical obstacle. Mechanisms of endocrine resistance include loss of ER-alpha expression, altered expression of coactivators or coregulators that play a critical role in ER-mediated gene transcription, ligand-independent growth factor signaling cascades that activate kinases and ER-phosphorylation, altered availability of active tamoxifen metabolites regulated by drug-metabolizing enzymes, such as CYP2D6, and deregulation of the cell cycle and apoptotic machinery.

## Interactions and regulation (reference wiring, genes placed by orthology)
- Endoxifen inhibits ESR1/ESR2.
- Fulvestrant (JAN/USP/INN) inhibits ESR1/ESR2.
- Estradiol-17beta has lost its interaction with ESR1/ESR2.
- ESR1/ESR2 binds NCOA3/MED1/CARM1.
- Estradiol-17beta activates GPER1.
- GPER1 activates 102266153 [GNAS]/102286123 [GNAS].
- 102266153 [GNAS]/102286123 [GNAS] activates SRC and ADCY1 group (ADCY1, ADCY2, ADCY3, ADCY4, ADCY5, ADCY6, ADCY7, ADCY8, ADCY9).
- SRC activates MMP2/MMP9.
- MMP2/MMP9 activates HBEGF.
- HBEGF activates HBEGF.
- HBEGF activates EGFR.
- EGFR activates SHC1 group (SHC1, SHC2, SHC3, SHC4) and PIK3CD group (PIK3CD, PIK3CA, PIK3CB, PIK3R1, PIK3R3, PIK3R2).
- SHC1 group activates GRB2.
- GRB2 activates SOS2/SOS1.
- SOS2/SOS1 activates HRAS group (HRAS, KRAS, NRAS, 102278591 [HRAS]).
- HRAS group activates ARAF/BRAF/RAF1.
- ARAF/BRAF/RAF1 activates MAP2K1/MAP2K2 by phosphorylation.
- MAP2K1/MAP2K2 activates MAPK3/MAPK1 by phosphorylation.
- MAPK3/MAPK1 activates JUN and FOS by phosphorylation.
- PIK3CD group indirectly activates AKT3/AKT2/AKT1.
- AKT3/AKT2/AKT1 indirectly activates MTOR.
- MTOR activates RPS6KB2/RPS6KB1.
- RPS6KB2/RPS6KB1 activates NCOA3/MED1/CARM1, ESR1/ESR2 and FOS/JUN/SP1 by phosphorylation.
- NCOA3/MED1/CARM1 binds FOS/JUN/SP1.
- ADCY1 group activates 3',5'-Cyclic AMP.
- 3',5'-Cyclic AMP activates PRKACB/PRKACA.
- PRKACB/PRKACA inhibits ARAF/BRAF/RAF1 by phosphorylation.
- PRKACB/PRKACA activates ESR1/ESR2, NCOA3/MED1/CARM1, FOS/JUN/SP1 and RPS6KB2/RPS6KB1 by phosphorylation.
- ESR1/ESR2 binds NCOR1.
- IGF1 activates IGF1R.
- IGF1R activates SHC1 group and PIK3CD group.
- GPER1 binds PTK2 and SRC.
- PTK2 binds SRC.
- PTK2 activates PIK3CD group.
- Tamoxifen (INN) activates GPER1.
- ERBB2 activates SHC1 group and PIK3CD group.
- NCOA3/MED1/CARM1 binds SRC.
- SRC activates ESR1/ESR2, NCOA3/MED1/CARM1 and FOS/JUN/SP1 by phosphorylation.
- MAPK13 group (MAPK13, MAPK14, MAPK12, MAPK11) activates ESR1/ESR2, NCOA3/MED1/CARM1 and FOS/JUN/SP1 by phosphorylation.
- JAG1/JAG2 activates NOTCH1 group (NOTCH1, NOTCH2, NOTCH3, NOTCH4).
- BCL2 inhibits BAX, BAD and BIK.
- MAPK9/MAPK10/MAPK8 activates ESR1/ESR2, NCOA3/MED1/CARM1 and FOS/JUN/SP1 by phosphorylation.
- MDM2 inhibits TP53.
- TP53 activates CDKN2A, CDKN2C, CDKN1A and CDKN1B.
- CDKN1A inhibits CDK4.
- CDK4 inhibits RB1.
- RB1 inhibits E2F1/E2F2/E2F3.
- CDKN2A inhibits CDK4.
- CDKN1B inhibits CDK4.
- CDKN2C inhibits CDK4.
- CCND1 activates CDK4.
- DLL3/DLL4/DLL1 activates NOTCH1 group.

## Genes
- PIK3CD (102274461): phosphatidylinositol 4,5-bisphosphate 3-kinase catalytic subunit delta isoform isoform X1 [K00922; EC 2.7.1.153]
- PIK3CA (102274553): phosphatidylinositol 4,5-bisphosphate 3-kinase catalytic subunit alpha isoform [K00922; EC 2.7.1.153]
- PIK3CB (102277548): phosphatidylinositol 4,5-bisphosphate 3-kinase catalytic subunit beta isoform [K00922; EC 2.7.1.153]
- MMP2 (102269336): matrix metallopeptidase 2 [K01398; EC 3.4.24.24]
- MMP9 (102273141): matrix metalloproteinase-9 [K01403; EC 3.4.24.35]
- CDK4 (102278545): cyclin-dependent kinase 4 [K02089; EC 2.7.11.22]
- BAD (102275975): bcl2-associated agonist of cell death [K02158]
- BAX (102279740): apoptosis regulator BAX isoform X1 [K02159]
- BCL2 (102268592): apoptosis regulator Bcl-2 isoform X1 [K02161]
- NOTCH1 (102277930): notch 1 [K02599]
- PIK3R1 (102266922): phosphatidylinositol 3-kinase regulatory subunit alpha isoform X1 [K02649]
- PIK3R3 (102280296): phosphatidylinositol 3-kinase regulatory subunit gamma isoform X1 [K02649]
- PIK3R2 (102286868): phosphatidylinositol 3-kinase regulatory subunit beta [K02649]
- HRAS (102277011): GTPase HRas isoform X1 [K02833]
- 102278591: GTPase HRas [K02833]
- SOS2 (102277585): son of sevenless homolog 2 [K03099]
- SOS1 (102286943): son of sevenless homolog 1 isoform X1 [K03099]
- GPER1 (106701585): G protein-coupled estrogen receptor 1 [K04246]
- PRKACB (102269124): cAMP-dependent protein kinase catalytic subunit beta isoform X1 [K04345; EC 2.7.11.11]
- PRKACA (102281757): LOW QUALITY PROTEIN: cAMP-dependent protein kinase catalytic subunit alpha [K04345; EC 2.7.11.11]
- EGFR (102269868): epidermal growth factor receptor isoform X1 [K04361; EC 2.7.10.1]
- GRB2 (102286241): growth factor receptor-bound protein 2 [K04364]
- BRAF (102278631): serine/threonine-protein kinase B-raf isoform X1 [K04365; EC 2.7.11.1]
- RAF1 (102288216): RAF proto-oncogene serine/threonine-protein kinase isoform X1 [K04366; EC 2.7.11.1]
- MAP2K1 (102280670): dual specificity mitogen-activated protein kinase kinase 1 isoform X1 [K04368; EC 2.7.12.2]
- MAP2K2 (102271710): dual specificity mitogen-activated protein kinase kinase 2 isoform X2 [K04369; EC 2.7.12.2]
- MAPK3 (102272368): mitogen-activated protein kinase 3 [K04371; EC 2.7.11.24]
- MAPK1 (102284931): mitogen-activated protein kinase 1 [K04371; EC 2.7.11.24]
- FOS (102275053): protein c-Fos [K04379]
- MAPK9 (102266960): mitogen-activated protein kinase 9 isoform X1 [K04440; EC 2.7.11.24]
- MAPK10 (102272421): mitogen-activated protein kinase 10 [K04440; EC 2.7.11.24]
- MAPK8 (102277976): mitogen-activated protein kinase 8 isoform X1 [K04440; EC 2.7.11.24]
- MAPK13 (102271030): mitogen-activated protein kinase 13 isoform X1 [K04441; EC 2.7.11.24]
- MAPK14 (102271320): mitogen-activated protein kinase 14 isoform X1 [K04441; EC 2.7.11.24]
- MAPK12 (102285848): LOW QUALITY PROTEIN: mitogen-activated protein kinase 12 [K04441; EC 2.7.11.24]
- MAPK11 (106701244): mitogen-activated protein kinase 11 isoform X1 [K04441; EC 2.7.11.24]
- JUN (102267895): transcription factor Jun [K04448]
- TP53 (102272370): cellular tumor antigen p53 [K04451]
- AKT3 (102265427): RAC-gamma serine/threonine-protein kinase isoform X1 [K04456; EC 2.7.11.1]
- AKT2 (102275199): AKT serine/threonine kinase 2 [K04456; EC 2.7.11.1]
- AKT1 (102283212): RAC-alpha serine/threonine-protein kinase [K04456; EC 2.7.11.1]
- CCND1 (102270546): G1/S-specific cyclin-D1 [K04503]
- 102266153: guanine nucleotide-binding protein G(s) subunit alpha isoforms XLas [K04632]
- 102286123: neuroendocrine secretory protein 55 [K04632]
- NCOR1 (102267545): nuclear receptor corepressor 1 [K04650]
- SP1 (102282294): Sp1 transcription factor [K04684]
- RPS6KB2 (102271079): ribosomal protein S6 kinase beta-2 isoform X1 [K04688; EC 2.7.11.1]
- RPS6KB1 (102285710): ribosomal protein S6 kinase beta-1 isoform X1 [K04688; EC 2.7.11.1]
- ERBB2 (102267975): receptor tyrosine-protein kinase erbB-2 [K05083; EC 2.7.10.1]
- IGF1R (102278105): insulin-like growth factor 1 receptor [K05087; EC 2.7.10.1]
- IGF1 (102272009): insulin-like growth factor 1 isoform X3 [K05459]
- ABCB11 (102274705): ATP binding cassette subfamily B member 11 [K05664]
- SRC (102284506): proto-oncogene tyrosine-protein kinase Src [K05704; EC 2.7.10.2]
- PTK2 (102280095): LOW QUALITY PROTEIN: focal adhesion kinase 1 [K05725; EC 2.7.10.2]
- CARM1 (102279145): coactivator associated arginine methyltransferase 1 [K05931; EC 2.1.1.319]
- DLL3 (102272154): delta [K06051]
- DLL4 (102277712): delta [K06051]
- DLL1 (102283833): delta [K06051]
- JAG1 (102287080): protein jagged-1 [K06052]
- SHC1 (102265814): SHC-transforming protein 1 isoform X3 [K06279]
- RB1 (102267169): retinoblastoma-associated protein isoform X1 [K06618]
- E2F3 (102270876): transcription factor E2F3 isoform X1 [K06620]
- CDKN2A (102284461): cyclin dependent kinase inhibitor 2A [K06621]
- CDKN2C (102272454): cyclin-dependent kinase 4 inhibitor C [K06622]
- CDKN1B (102276245): cyclin-dependent kinase inhibitor 1B [K06624]
- CDKN1A (102268672): cyclin-dependent kinase inhibitor 1 [K06625]
- MDM2 (102287490): E3 ubiquitin-protein ligase Mdm2 isoform X2 [K06643; EC 2.3.2.27]
- MTOR (102281727): serine/threonine-protein kinase mTOR [K07203; EC 2.7.11.1]
- KRAS (102286500): GTPase KRas isoform X1 [K07827]
- NRAS (102269203): GTPase NRas [K07828]
- ADCY1 (102267116): adenylate cyclase type 1 [K08041; EC 4.6.1.1]
- ADCY2 (102274117): adenylate cyclase type 2 [K08042; EC 4.6.1.1]
- ADCY3 (102282732): adenylate cyclase type 3 [K08043; EC 4.6.1.1]
- ADCY4 (102286168): LOW QUALITY PROTEIN: adenylate cyclase type 4 [K08044; EC 4.6.1.1]
- ADCY5 (102276460): adenylate cyclase type 5 [K08045; EC 4.6.1.1]
- ADCY6 (102265325): adenylate cyclase type 6 isoform X1 [K08046; EC 4.6.1.1]
- ADCY7 (102266966): adenylate cyclase type 7 isoform X1 [K08047; EC 4.6.1.1]
- ADCY8 (102272964): adenylate cyclase type 8 isoform X1 [K08048; EC 4.6.1.1]
- ADCY9 (102285642): adenylate cyclase type 9 isoform X1 [K08049; EC 4.6.1.1]
- HBEGF (102283032): proheparin-binding EGF-like growth factor [K08523]
- ESR1 (102266924): estrogen receptor alpha [K08550]
- ESR2 (102275525): estrogen receptor 2 [K08551]
- ARAF (102285079): serine/threonine-protein kinase A-Raf isoform X2 [K08845; EC 2.7.11.1]
- E2F2 (102268181): transcription factor E2F2 [K09389]
- NCOA3 (102279527): nuclear receptor coactivator 3 [K11256; EC 2.3.1.48]
- MED1 (102265147): mediator complex subunit 1 [K15144]
- SHC2 (102281047): SHC-transforming protein 2 [K17447]
- SHC3 (102268950): SHC-transforming protein 3 [K17448]
- SHC4 (102284488): SHC-transforming protein 4 isoform X1 [K17449]
- E2F1 (102274863): transcription factor E2F1 [K17454]
- BIK (106701602): Bcl-2-interacting killer [K18452]
- NOTCH2 (102272746): notch 2 [K20994]
- NOTCH3 (102270219): notch 3 [K20995]
- NOTCH4 (102267612): notch 4 [K20996]
- JAG2 (102264647): jagged-2 [K21635]
